Pathway: Carbapenem biosynthesis - Akkermansia biwaensis
KEGG pathway abiw00332
Organism: Akkermansia biwaensis (Prokaryotes > Bacteria > Verrucomicrobiota > Akkermansia)
Derived from the reference map by orthology, which does not show that the pathway is active here.
Class: Metabolism > Biosynthesis of other secondary metabolites

Reactions
  L-Glutamate => L-Glutamyl 5-phosphate. ATP + L-Glutamate <=> ADP + L-Glutamyl 5-phosphate (R00239, EC 2.7.2.11). Catalysed by glutamate 5-kinase: proB (Abiwalacus_13140).
  L-Glutamyl 5-phosphate => L-Glutamate 5-semialdehyde. L-Glutamate 5-semialdehyde + Orthophosphate + NADP+ <=> L-Glutamyl 5-phosphate + NADPH + H+ (R03313, EC 1.2.1.41). Catalysed by glutamate-5-semialdehyde dehydrogenase: proA (Abiwalacus_13150).
